Organism: Streptomyces morookaense. Proteins placed by automatic annotation (unreviewed entries).

Sub-pathway: FAD from FMN
Step 1 of 1: FAD synthase (EC 2.7.7.2); riboflavin kinase (EC 2.7.1.26). Genes: HG542_28320 (A0A7Y7B9N3)
  FMN + ATP + H(+) = FAD + diphosphate [RHEA:17237]
  riboflavin + ATP = FMN + ADP + H(+) [RHEA:14357]

Pathway: FAD biosynthesis (cofactor biosynthesis) in Streptomyces morookaense.
